Exopolysaccharide biosynthesis - Corynebacterium lactis
KEGG pathway clw00543
Organism: Corynebacterium lactis (Prokaryotes > Bacteria > Actinomycetota > Corynebacterium)
The steps and any description are KEGG's general ones. This genome's genes are matched to them by orthology.
Class: Metabolism > Glycan biosynthesis and metabolism

## Genes
* CLAC_04560: UDP-phosphate alpha-N-acetylglucosaminyl 1-phosphate transferase [K02851; EC 2.7.8.33, 2.7.8.35]
* CLAC_10155: serine O-acetyltransferase [K00640; EC 2.3.1.30]
